L-cysteine biosynthesis in Cupriavidus necator H16

Class: Amino-acid biosynthesis. Proteins placed by automatic annotation (unreviewed entries).

Sub-pathway: L-cysteine from L-serine
Step 2 of 2: cysteine synthase (EC 2.5.1.47). Genes: cysK4 (H16_B2378, Q0JYL4), cysK1 (H16_A0807, Q0KDG7)
  O-acetyl-L-serine + hydrogen sulfide = L-cysteine + acetate [RHEA:14829]
